Protein glycosylation in Saccharothrix violaceirubra

Class: Protein modification. Proteins placed by automatic annotation (unreviewed entries).

Other members. Genes: F4559_005938 (A0A7W7T8M4)
